Organism: Lupinus albus
Source: MapMan bin assignment (PLAZA 5.0)

Genes assigned to this bin (18):
Lalb_Chr25g0279031, Lalb_Chr08g0243591, Lalb_Chr12g0196661, Lalb_Chr23g0275771, Lalb_Chr11g0064121, Lalb_Chr14g0374021, Lalb_Chr23g0269081, Lalb_Chr18g0052441, Lalb_Chr07g0180561, Lalb_Chr04g0264331, Lalb_Chr13g0303491, Lalb_Chr08g0233891, Lalb_Chr07g0177851, Lalb_Chr24g0395341, Lalb_Chr20g0116471, Lalb_Chr22g0361251, Lalb_Chr13g0301131, Lalb_Chr13g0300121

MapMan bin: Solute transport > primary active transport > P-type ATPase superfamily > P3 family > P3A-type proton-translocating ATPase (AHA)
Identifier: 24.1.2.3.1
Parent bin: Solute transport > primary active transport > P-type ATPase superfamily > P3 family
